CDP-diacylglycerol biosynthesis in Neisseria lactamica

Class: Phospholipid metabolism. Proteins placed by automatic annotation (unreviewed entries).

Sub-pathway: CDP-diacylglycerol from sn-glycerol 3-phosphate
Step 2 of 3: 1-acylglycerol-3-phosphate O-acyltransferase (EC 2.3.1.51). Genes: plsC_1 (NCTC10616_00842, A0A378VM67)
  a 1-acyl-sn-glycero-3-phosphate + an acyl-CoA = a 1,2-diacyl-sn-glycero-3-phosphate + CoA [RHEA:19709]
Step 3 of 3: phosphatidate cytidylyltransferase (EC 2.7.7.41). Genes: cdsA (NCTC10616_01664, A0A378VLU3)
  a 1,2-diacyl-sn-glycero-3-phosphate + CTP + H(+) = a CDP-1,2-diacyl-sn-glycerol + diphosphate [RHEA:16229]
